L-isoleucine biosynthesis in Microvirga lotononidis

Class: Amino-acid biosynthesis. Proteins placed by automatic annotation (unreviewed entries).

Sub-pathway: 2-oxobutanoate from L-threonine
Step 1 of 1: threonine ammonia-lyase (EC 4.3.1.19). Genes: ilvA (MicloDRAFT_00069170, U5FCE7)
  L-threonine = 2-oxobutanoate + NH4(+) [RHEA:22108]

Sub-pathway: 2-oxobutanoate from pyruvate
Step 1 of 3: (R)-citramalate synthase (EC 2.3.3.21). Genes: MicloDRAFT_00006810 (I4Z2J1)
  pyruvate + acetyl-CoA + H2O = (3R)-citramalate + CoA + H(+) [RHEA:19045]

Sub-pathway: L-isoleucine from 2-oxobutanoate
Step 1 of 4: acetolactate synthase (EC 2.2.1.6). Genes: MicloDRAFT_00046270 (I4YVQ8), MicloDRAFT_00046250 (U5FCG2)
  2 pyruvate + H(+) = (2S)-2-acetolactate + CO2 [RHEA:25249]
Step 2 of 4: ketol-acid reductoisomerase (NADP(+)) (EC 1.1.1.86); ketol-acid reductoisomerase [NAD(P)(+)] (EC 1.1.1.383). Genes: ilvC (MicloDRAFT_00046290, I4YVR0)
  (2R)-2,3-dihydroxy-3-methylbutanoate + NADP(+) = (2S)-2-acetolactate + NADPH + H(+) [RHEA:22068]
  (2R,3R)-2,3-dihydroxy-3-methylpentanoate + NADP(+) = (S)-2-ethyl-2-hydroxy-3-oxobutanoate + NADPH + H(+) [RHEA:13493]
Step 3 of 4: dihydroxy-acid dehydratase (EC 4.2.1.9). Genes: ilvD (MicloDRAFT_00052590, I4YKQ3)
  (2R)-2,3-dihydroxy-3-methylbutanoate = 3-methyl-2-oxobutanoate + H2O [RHEA:24809]
  (2R,3R)-2,3-dihydroxy-3-methylpentanoate = (S)-3-methyl-2-oxopentanoate + H2O [RHEA:27694]
Step 3 of 4: dihydroxy-acid dehydratase (EC 4.2.1.9). Genes: ilvD (MicloDRAFT_00044030, I4YV37)
  (2R,3R)-2,3-dihydroxy-3-methylpentanoate = (S)-3-methyl-2-oxopentanoate + H2O [RHEA:27694]
  (2R)-2,3-dihydroxy-3-methylbutanoate = 3-methyl-2-oxobutanoate + H2O [RHEA:24809]
Step 4 of 4: branched-chain-amino-acid transaminase (EC 2.6.1.42). Genes: ilvE (MicloDRAFT_00065740, I4YPF3)
  L-isoleucine + 2-oxoglutarate = (S)-3-methyl-2-oxopentanoate + L-glutamate [RHEA:24801]
  L-valine + 2-oxoglutarate = 3-methyl-2-oxobutanoate + L-glutamate [RHEA:24813]
  L-leucine + 2-oxoglutarate = 4-methyl-2-oxopentanoate + L-glutamate [RHEA:18321]
